EMBL GEMs Parageobacillus caldoxylosilyticus NBRC 107762: Amino Acid Metabolism
Organism: Parageobacillus caldoxylosilyticus NBRC 107762
6 reactions and 4 genes.
The model file names no subsystems; reactions are grouped by the subsystem or pathway that their identifiers have in BiGG, VMH, KEGG or MetaCyc, so a group may be only a fragment of its pathway.

reaction | equation | compartment | EC | gene rule | PMID
L-alanine dehydrogenase | L-Alanine + H2O + NAD+ -> H+ + NADH + Ammonium + Pyruvate | cytosol | 1.4.1.1 | ald [WP_042406915_1] or ald [WP_042407596_1] | -
Glutamate synthase (Ferredoxin) | 2-Oxoglutarate + L-Glutamine + 2 H+ + Ferredoxin (reduced form 4:2) -> 2 L-Glutamate + Ferredoxin (oxidized form 4:2) | cytosol | - | WP_042410778.1 | -
Ornithine transacetylase | N2-Acetyl-L-ornithine + L-Glutamate <-> N-Acetyl-L-glutamate + Ornithine | cytosol | 2.3.1.35 | BV455_RS10000 [WP_042408314_1] | -
Phenylacetate-CoA ligase (hydroxyphenylacetate) | ATP + CoA + 4-Hydroxyphenylacetate -> AMP + Diphosphate + 4 Hydroxyphenylacetyl CoA C29H42N7O18P3S | cytosol | 6.2.1.- | WP_042409895.1 | -
Phenylacetate-CoA ligase (indoleacetate) | ATP + CoA + Indole 3 acetate -> AMP + Diphosphate + S-2-(indol-3-yl)acetyl-CoA | cytosol | - | WP_042409895.1 | -
Pyridoxal-5-phosphate synthase | Glyceraldehyde 3-phosphate + L-Glutamine + Alpha-D-Ribose 5-phosphate -> L-Glutamate + H+ + 3 H2O + Phosphate + Pyridoxal 5'-phosphate | cytosol | - | - | -